# Protein biosynthesis > translation elongation > eEF2 mRNA-translocation factor activity > regulatory eEF2 diphthamide-modification > diphthine methyl ester synthase (DPH5)

Organism: Citrus clementina
Source: MapMan bin assignment (PLAZA 5.0)

Genes assigned to this bin (1):
- LOC18040974 (probable diphthine methyl ester synthase)

Identifier: 17.5.2.2.5
Parent bin: Protein biosynthesis > translation elongation > eEF2 mRNA-translocation factor activity > regulatory eEF2 diphthamide-modification
